A KEGG organism pathway
Organism: Pseudomonas triclosanedens (Prokaryotes > Bacteria > other Gammaproteobacteria > Pseudomonas)
The steps and any description are KEGG's general ones. This genome's genes are matched to them by orthology.
Only part of this genome's gene assignments is listed here.

[Interactions and regulation (reference wiring, genes placed by orthology)]
- ptsP activates OU419_05145 [fruA] by phosphorylation.
- pfkB is linked to beta-D-Fructose 1,6-bisphosphate (relation type not given).
- Nitrogen is linked to ptsN (relation type not given).

[Genes]
- pfkB (OU419_05140): 1-phosphofructokinase [K00882; EC 2.7.1.56]
- OU419_05145: PTS fructose-like transporter subunit IIB [K02770; EC 2.7.1.202]
- ptsN (OU419_05495): nitrogen PTS system EIIA component [K02806; EC 2.7.1.-]
- ptsP (OU419_27085): phosphoenolpyruvate--protein phosphotransferase [K08484; EC 2.7.3.9]
- ptsP (OU419_05135): phosphoenolpyruvate--protein phosphotransferase [K23993; EC 2.7.3.9, 2.7.1.202]

The pathway described above: Phosphotransferase system (PTS) - Pseudomonas triclosanedens
KEGG pathway ptrl02060
Class: Environmental Information Processing > Membrane transport

The phosphoenolpyruvate (PEP)-dependent phosphotransferase system (PTS) is a major mechanism used by bacteria for uptake of carbohydrates, particularly hexoses, hexitols, and disaccharides, where the source of energy is from PEP. The PTS consists of two general components, enzyme I (EI) and histidine phosphocarrier protein (HPr), and of membrane-bound sugar specific permeases (enzymes II). Each enzyme II (EII) complex consists of one or two hydrophobic integral membrane domains (domains C and D) and two hydrophilic domains (domains A and B). EII complexes may exist as distinct proteins or as a single multidomain protein. The PTS catalyzes the uptake of carbohydrates and their conversion into their respective phosphoesters during transport. There are four successive phosphoryl transfers in the PTS. Initial autophosphorylation of EI, using PEP as a substrate, is followed by transfer of the phosphoryl group from EI to HPr. EIIA catalyzes the self-phosphoryl transfer from HPr after which the phosphoryl group is transferred to histidine or cysteine residues of EIIB. The sugar is transported through the membrane-bound EIIC and is phosphorylated by the appropriate sugar-specific EIIB.
